Organism: Triticum dicoccoides
Source: MapMan bin assignment (PLAZA 5.0)

Genes assigned to this bin (2):
- LOC119329687 (zinc finger CCCH domain-containing protein 45-like)
- LOC119337629 (zinc finger CCCH domain-containing protein 45-like)

MapMan bin: RNA processing > RNA 3'-end processing > mRNA polyadenylation > Cleavage and Polyadenylation Specificity Factor (CPSF) complex > component CPSF30/Yth1
Identifier: 16.3.1.2.5
Parent bin: RNA processing > RNA 3'-end processing > mRNA polyadenylation > Cleavage and Polyadenylation Specificity Factor (CPSF) complex
